# Tm9sf2
Organism: Mus musculus (translated from human by orthology)
Evidence: text mining, prediction, high-throughput screens or automatic expansion of pathway diagrams; not curated as such by hand
Identifier: P58021
Protein name: Transmembrane 9 superfamily member 2

Text-mined or predicted regulation:
- Hif1a (Hypoxia-inducible factor 1-alpha) regulates transcription of Tm9sf2 [HTRIdb, PAZAR, DoRothEA confidence D; PMID 19828020]
- Transcription factors without a cited paper, each regulates transcription of Tm9sf2: Cebpa, E2f4, Ets1, Fos, Foxa1, Gata2, Hnf4a, Tfap2c [PAZAR, DoRothEA confidence D]; Ctcf, Stat1 [ARACNe-GTEx, PAZAR, DoRothEA confidence D]; Elf5 [ReMap, DoRothEA confidence D]; Nrf1 [ENCODE-proximal]